# Cell cycle organisation > mitosis and meiosis > meiotic recombination > DNA strand exchange > recombinase (DMC1)

Organism: Setaria viridis
Source: MapMan bin assignment (PLAZA 5.0)

Genes assigned to this bin (1):
- LOC117864047 (meiotic recombination protein DMC1 homolog B)

Identifier: 13.3.5.4.1
Parent bin: Cell cycle organisation > mitosis and meiosis > meiotic recombination > DNA strand exchange
